Organism: Arabidopsis thaliana
Source: MapMan bin assignment (MapMan store resource 532)

Genes assigned to this bin (9):
- FT1 (fucosyltransferase 1)
- FUT10 (fucosyltransferase 10)
- FUT2 (fucosyltransferase 2)
- FUT3 (fucosyltransferase 3)
- FUT4 (fucosyltransferase 4)
- FUT5 (fucosyltransferase 5)
- FUT6 (fucosyltransferase 6)
- FUT8 (fucosyltransferase 8)
- FUT9 (fucosyltransferase 9)

MapMan bin: Cell wall organisation > hemicellulose > xyloglucan > biosynthesis > 1,2-alpha-fucosyltransferase (FUT)
Identifier: 21.2.1.1.4
Parent bin: Cell wall organisation > hemicellulose > xyloglucan > biosynthesis
